Riboflavin biosynthesis in Haloarcula hispanica N601

Class: Cofactor biosynthesis. Proteins placed by automatic annotation (unreviewed entries).

Sub-pathway: 2-hydroxy-3-oxobutyl phosphate from D-ribulose 5-phosphate
Step 1 of 1: 3,4-dihydroxy-2-butanone-4-phosphate synthase (EC 4.1.99.12). Genes: HISP_01725 (V5TJA3)
  D-ribulose 5-phosphate = (2S)-2-hydroxy-3-oxobutyl phosphate + formate + H(+) [RHEA:18457]

Sub-pathway: riboflavin from 2-hydroxy-3-oxobutyl phosphate and 5-amino-6-(D-ribitylamino)uracil
Step 1 of 2: 6,7-dimethyl-8-ribityllumazine synthase (EC 2.5.1.78). Genes: HISP_10275 (V5TP69)
  (2S)-2-hydroxy-3-oxobutyl phosphate + 5-amino-6-(D-ribitylamino)uracil = 6,7-dimethyl-8-(1-D-ribityl)lumazine + phosphate + 2 H2O + H(+) [RHEA:26152]

Not placed at a step:
Member: 2,5-diamino-6-(ribosylamino)-4(3H)-pyrimidinone 5'-phosphate reductase (EC 1.1.1.302). Genes: HISP_08870 (V5TLD5)
  2,5-diamino-6-(1-D-ribitylamino)pyrimidin-4(3H)-one 5'-phosphate + NAD(+) = 2,5-diamino-6-(1-D-ribosylamino)pyrimidin-4(3H)-one 5'-phosphate + NADH + H(+) [RHEA:27274]
  2,5-diamino-6-(1-D-ribitylamino)pyrimidin-4(3H)-one 5'-phosphate + NADP(+) = 2,5-diamino-6-(1-D-ribosylamino)pyrimidin-4(3H)-one 5'-phosphate + NADPH + H(+) [RHEA:27278]
